Acarbose and validamycin biosynthesis - Parabacteroides goldsteinii
KEGG pathway pgol00525
Organism: Parabacteroides goldsteinii (Prokaryotes > Bacteria > Bacteroidota > Parabacteroides)
Derived from the reference map by orthology, which does not show that the pathway is active here.
Class: Metabolism > Biosynthesis of other secondary metabolites

Reactions
  D-Glucose 1-phosphate => dTDP-glucose. dTTP + D-Glucose 1-phosphate <=> Diphosphate + dTDP-glucose (R02328, EC 2.7.7.24). Catalysed by glucose-1-phosphate thymidylyltransferase: rfbA (K6V26_05365), rfbA (K6V26_09360), rfbA (K6V26_10690).
  dTDP-glucose => dTDP-4-oxo-6-deoxy-D-glucose. dTDP-glucose <=> dTDP-4-oxo-6-deoxy-D-glucose + H2O (R06513, EC 4.2.1.46). Catalysed by dTDP-glucose 4,6-dehydratase: rfbB (K6V26_05350), rfbB (K6V26_06340), K6V26_09375.

Compounds on the reference map, across all species
D-Glucose 1-phosphate; dTDP-glucose; dTDP-4-amino-4,6-dideoxy-D-glucose; Acarbose; dTDP-4-oxo-6-deoxy-D-glucose; Validamycin A; 2-epi-5-epi-Valiolone; 2-epi-5-epi-Valiolone 7-phosphate; 5-epi-Valiolone 7-phosphate; 5-epi-Valiolone; 2-Keto-5-epi-valiolone; Valienone; Valienone 7-phosphate; Salbostatin; Cetoniacytone A; Validoxylamine A; alpha-D-Sedoheptulopyranose 7-phosphate; Acarbose 7IV-phosphate; 5-epi-Valiolol 7-phosphate; 1-epi-Valienol 7-phosphate; 1,7-Diphospho-1-epi-valienol; NDP-1-epi-valienol 7-phosphate; dTDP-acarviose-7-phosphate; 1-epi-Valienol 1-phosphate; NDP-1-epi-valienol; Salbostatin 6'-phosphate; Validamine 7-phosphate; Validone 7-phosphate; Validoxylamine A 7'-phosphate; 2-Amino-5-epi-valiolone; 2-Aminovalienone; Cetoniacytone B; Validamycin B; Valienol 1-phosphate; GDP-valienol; Valienol 7-phosphate

Related pathways
  Pentose phosphate pathway; Amino sugar and nucleotide sugar metabolism
